EMBL GEMs Crenotalea thermophila DSM 14807: Folate Metabolism
Organism: Crenotalea thermophila DSM 14807
8 reactions and 6 genes.
The model file names no subsystems; reactions are grouped by the subsystem or pathway that their identifiers have in BiGG, VMH, KEGG or MetaCyc, so a group may be only a fragment of its pathway.

reaction | equation | compartment | EC | gene rule | PMID
Dihydrofolate reductase | 7,8-Dihydrofolate + NADP+ <-> NADPH + Folate | cytosol | - | WP_092456791.1 | -
Glycolaldehyde dehydrogenase | Glycolaldehyde + H2O + NAD+ -> Glycolate + 2 H+ + NADH | cytosol | 1.2.1.21 | - | -
2-amino-4-hydroxy-6-hydroxymethyldihydropteridine diphosphokinase | ATP + 2 Amino 4 hydroxy 6 hydroxymethyl 7 8 dihydropteridine -> AMP + H+ + 2 Amino 4 hydroxy 6 hydroxymethyl 7 8 dihydropteridine diphosphate | cytosol | - | WP_092456823.1 | -
Dihydropteroate synthase | 4-Aminobenzoate + 2 Amino 4 hydroxy 6 hydroxymethyl 7 8 dihydropteridine diphosphate -> Dihydropteroate + Diphosphate | cytosol | 2.5.1.15 | WP_092456514.1 | -
Methylenetetrahydrofolate dehydrogenase (NADP) | 5,10-Methylenetetrahydrofolate + NADP+ <-> 5,10-Methenyltetrahydrofolate + NADPH | cytosol | 1.5.1.5 | WP_092460026.1 | -
Methenyltetrahydrofolate cyclohydrolase | H2O + 5,10-Methenyltetrahydrofolate <-> 10-Formyltetrahydrofolate + H+ | cytosol | 3.5.4.9 | WP_092460026.1 | -
Tetrahydrofolate aminomethyltransferase | H2O + 5,10-Methenyltetrahydrofolate -> 5-Formyltetrahydrofolate + H+ | cytosol | 2.1.2.10 | WP_092459322.1 | -
5-Formyltetrahydrofolate | 5-Formyltetrahydrofolate + L-Glutamate + H+ -> 5,6,7,8-Tetrahydrofolate + N-Formyl-L-glutamate | cytosol | 2.1.2.5 | WP_092460101.1 | -